Polycomb repressive complex - Semicossyphus pulcher (California sheephead)
KEGG pathway spul03083
Organism: Semicossyphus pulcher (California sheephead) (Eukaryotes > Animals > Fishes > other Teleostei)
The steps and any description are KEGG's general ones. This genome's genes are matched to them by orthology.
Class: Genetic Information Processing > Chromosome

[Genes]
* skp1 (138598377): S-phase kinase-associated protein 1 [K03094]
* 138583749: casein kinase II subunit beta [K03115]
* csnk2b (138609099): casein kinase II subunit beta [K03115]
* 138591490: protein max-like isoform X1 [K04453]
* max (138613779): (RefSeq) protein max isoform X1 [K04453]
* ep300a (138593102): (RefSeq) histone acetyltransferase p300 [K04498; EC 2.3.1.48]
* crebbpa (138594420): (RefSeq) CREB-binding protein isoform X1 [K04498; EC 2.3.1.48]
* crebbpb (138602657): (RefSeq) CREB binding protein b isoform X1 [K04498; EC 2.3.1.48]
* ep300b (138603981): (RefSeq) histone acetyltransferase p300 isoform X1 [K04498; EC 2.3.1.48]
* tfdp1a (138592260): (RefSeq) transcription factor Dp-1a [K04683]
* hdac1 (138591290): histone deacetylase 1/2 [K06067; EC 3.5.1.98]
* 138612171: histone deacetylase 1/2 [K06067; EC 3.5.1.98]
* ube2d4 (138610104): ubiquitin-conjugating enzyme E2 D4 [K06689; EC 2.3.2.23]
* bap1 (138606288): (RefSeq) ubiquitin carboxyl-terminal hydrolase BAP1 isoform X1 [K08588; EC 3.4.19.12]
* yy1b (138585301): (RefSeq) transcriptional repressor protein YY1b [K09201]
* yy1a (138590945): (RefSeq) transcriptional repressor protein YY1a [K09201]
* 138612020: transcription factor E2F1-like [K09390]
* 138612073: transcription factor E2F6-like [K09390]
* foxk2a (138593904): (RefSeq) forkhead box protein K2 [K09404]
* foxk1 (138594181): (RefSeq) forkhead box protein K1 isoform X1 [K09404]
* foxk2b (138604252): (RefSeq) forkhead box protein K2 isoform X1 [K09404]
* 138597760: protein O-GlcNAc transferase [K09667; EC 2.4.1.255]
* kdm2ab (138598179): (RefSeq) lysine-specific demethylase 2A [K10276; EC 1.14.11.27]
* kdm2bb (138601828): (RefSeq) lysine (K)-specific demethylase 2Bb isoform X1 [K10276; EC 1.14.11.27]
* kdm2aa (138604868): (RefSeq) lysine (K)-specific demethylase 2Aa isoform X1 [K10276; EC 1.14.11.27]
* kdm2ba (138610388): (RefSeq) lysine (K)-specific demethylase 2Ba isoform X1 [K10276; EC 1.14.11.27]
* 138608611: E3 ubiquitin-protein ligase RNF1/2 [K10695; EC 2.3.2.27]
* rnf2 (138611498): E3 ubiquitin-protein ligase RNF1/2 [K10695; EC 2.3.2.27]
* ezh2 (138595579): [histone H3]-lysine27 N-trimethyltransferase EZH2 [K11430; EC 2.1.1.356]
* cbx4 (138603160): E3 SUMO-protein ligase CBX4 [K11452; EC 2.3.2.-]
* 138604856: E3 SUMO-protein ligase CBX4 [K11452; EC 2.3.2.-]
* cbx7b (138593961): chromobox protein 7 [K11454]
* cbx7a (138604149): chromobox protein 7 [K11454]
* cbx8a (138602755): chromobox protein 8 [K11455]
* cbx8b (138604859): chromobox protein 8 [K11455]
* phc1 (138584039): polyhomeotic-like protein 1 [K11456]
* 138608877: polyhomeotic-like protein 1 [K11456]
* 138590220: polyhomeotic-like protein 2 [K11457]
* phc2b (138605990): polyhomeotic-like protein 2 [K11457]
* phc3b (138595575): polyhomeotic-like protein 3 isoform X1 [K11458]
* bmi1a (138596131): polycomb group RING finger protein 4 [K11459]
* 138583827: polycomb protein SCMH1 [K11461]
* eed (138603483): polycomb protein EED [K11462]
* suz12b (138594586): polycomb protein SUZ12 [K11463]
* 138604349: polycomb protein SUZ12 [K11463]
* scml2 (138585072): sex comb on midleg-like protein 2 [K11465]
* 138607876: sex comb on midleg-like protein 2 [K11465]
* phf1 (138584471): (RefSeq) PHD finger protein 1 [K11467]
* rybpb (138606229): RING1 and YY1-binding protein [K11469]
* pcgf6 (138588747): polycomb group RING finger protein 6 [K11470]
* asxl1 (138590303): additional sex combs-like protein [K11471]
* asxl2 (138591671): additional sex combs-like protein [K11471]
* jarid2b (138608465): protein Jumonji [K11478]
* aurkb (138598284): aurora kinase B [K11479; EC 2.7.11.1]
* mtf2 (138611706): (RefSeq) metal-response element-binding transcription factor 2 [K11485]
* phf19 (138610720): (RefSeq) PHD finger protein 19 [K11486]
* 138598296: polycomb group RING finger protein 3 [K11488]
* 138589022: polycomb group RING finger protein 5 [K11489]
* cbx3b (138583922): chromobox protein 3 [K11586]
* cbx3a (138608453): chromobox protein 3 [K11586]
* dcaf7 (138604132): DDB1- and CUL4-associated factor 7 [K11805]
* usp7 (138604023): (RefSeq) ubiquitin carboxyl-terminal hydrolase 7 isoform X1 [K11838; EC 3.4.19.12]
* usp45 (138584633): (RefSeq) ubiquitin carboxyl-terminal hydrolase 45 [K11844; EC 3.4.19.12]
* usp16 (138597004): (RefSeq) ubiquitin carboxyl-terminal hydrolase 16 [K11844; EC 3.4.19.12]
* tex10 (138584121): pre-rRNA-processing protein IPI1 [K14827]
* hcfc1a (138605351): host cell factor 1 [K14966]
* hcfc1b (138608191): host cell factor 1 [K14966]
* ezh1 (138603081): [histone H3]-lysine27 N-trimethyltransferase EZH1 [K17451; EC 2.1.1.356]
* aebp2 (138599581): (RefSeq) zinc finger protein AEBP2 [K17452]
* 138612834: zinc finger protein aebp2-like [K17452]
* auts2a (138597166): autism susceptibility gene 2 protein [K23214]
* 138592298: bcl-6 corepressor [K23215]
* mbd5 (138603646): methyl-CpG-binding domain protein 5 [K23219]
* mgaa (138591300): MAX gene-associated protein [K23399]
* 138611681: MAX gene-associated protein [K23399]
* fbrsl1 (138609657): fibrosin-1-like protein [K26254]
* lcor (138595240): ligand-dependent corepressor [K26260]
* mbd6 (138589964): methyl-CpG-binding domain protein 6 [K26585]
